Organism: Paraburkholderia dioscoreae. Proteins placed by automatic annotation (unreviewed entries).

Sub-pathway: (S)-dihydroorotate from bicarbonate
Step 1 of 3: carbamoyl-phosphate synthase (glutamine-hydrolyzing) (EC 6.3.5.5); glutaminase (EC 3.5.1.2). Genes: carA (PDMSB3_3169, A0A5Q4Z7I8)
  hydrogencarbonate + L-glutamine + 2 ATP + H2O = carbamoyl phosphate + L-glutamate + 2 ADP + phosphate + 2 H(+) [RHEA:18633]
  L-glutamine + H2O = L-glutamate + NH4(+) [RHEA:15889]
Step 1 of 3: carbamoyl-phosphate synthase (glutamine-hydrolyzing) (EC 6.3.5.5); carbamoyl-phosphate synthase (ammonia) (EC 6.3.4.16). Genes: carB (PDMSB3_3168, A0A5Q4ZI43)
  hydrogencarbonate + L-glutamine + 2 ATP + H2O = carbamoyl phosphate + L-glutamate + 2 ADP + phosphate + 2 H(+) [RHEA:18633]
  hydrogencarbonate + NH4(+) + 2 ATP = carbamoyl phosphate + 2 ADP + phosphate + 2 H(+) [RHEA:18029]
Step 2 of 3: aspartate carbamoyltransferase (EC 2.1.3.2). Genes: pyrB (PDMSB3_0748, A0A5Q4YUK0), PDMSB3_1005 (A0A5Q4ZGU8)
  carbamoyl phosphate + L-aspartate = N-carbamoyl-L-aspartate + phosphate + H(+) [RHEA:20013]
Step 3 of 3: dihydroorotase (EC 3.5.2.3). Genes: pyrC (PDMSB3_3768, A0A5Q4ZGI7)
  (S)-dihydroorotate + H2O = N-carbamoyl-L-aspartate + H(+) [RHEA:24296]

Sub-pathway: orotate from (S)-dihydroorotate (quinone route)
Step 1 of 1: dihydroorotate dehydrogenase (quinone) (EC 1.3.5.2). Genes: pyrD (PDMSB3_1827, A0A5Q4Z9J8)
  (S)-dihydroorotate + a quinone = orotate + a quinol [RHEA:30187]

Sub-pathway: UMP from orotate
Step 1 of 2: orotate phosphoribosyltransferase (EC 2.4.2.10). Genes: pyrE (PDMSB3_4123, A0A5Q4ZH05)
  orotidine 5'-phosphate + diphosphate = orotate + 5-phospho-alpha-D-ribose 1-diphosphate [RHEA:10380]
Step 2 of 2: orotidine-5'-phosphate decarboxylase (EC 4.1.1.23). Genes: pyrF (PDMSB3_3822, A0A5Q4ZPI9)
  orotidine 5'-phosphate + H(+) = UMP + CO2 [RHEA:11596]

Not placed at a step:
Member. Genes: pyrD (PDMSB3_0225, A0A5Q4Z8N4)
  (S)-dihydroorotate + A = orotate + AH2 [RHEA:18073]

Pathway: UMP biosynthesis via de novo pathway (pyrimidine metabolism) in Paraburkholderia dioscoreae.
